A KEGG organism pathway
Organism: Christiangramia fulva (Prokaryotes > Bacteria > Bacteroidota > Christiangramia)
The steps and any description are KEGG's general ones. This genome's genes are matched to them by orthology.

[Reactions]
  3-Chloro-2-methyldienelactone => 3-Chloro-2-methylmaleylacetate. 3-Chloro-2-methyldienelactone + H2O <=> 3-Chloro-2-methylmaleylacetate (R09220, EC 3.1.1.45). Catalysed by carboxymethylenebutenolidase: C7S20_16305.
  2-Chloro-5-methyl-cis-dienelactone => 2-Chloro-5-methylmaleylacetate. 2-Chloro-5-methyl-cis-dienelactone + H2O <=> 2-Chloro-5-methylmaleylacetate (R09222, EC 3.1.1.45). Catalysed by carboxymethylenebutenolidase: C7S20_16305.

This pathway is Toluene degradation - Christiangramia fulva.
KEGG pathway grs00623
Class: Metabolism > Xenobiotics biodegradation and metabolism
